Vesicle trafficking > post-Golgi trafficking > vesicle tethering > RAB-GTPase membrane association > RAB-GDI displacement factor (GDF) activities > H-class Rab-GDF protein
Gossypium hirsutum, MapMan bin assignment (PLAZA 5.0)

Identifier: 22.3.4.4.3.3
Parent bin: Vesicle trafficking > post-Golgi trafficking > vesicle tethering > RAB-GTPase membrane association > RAB-GDI displacement factor (GDF) activities

Genes assigned to this bin (2):
- Gohir.A04G035200
- Gohir.D05G348200
